Non-homologous end-joining - Clostridium saccharolyticum WM1
KEGG pathway csh03450
Organism: Clostridium saccharolyticum WM1 (Prokaryotes > Bacteria > Clostridia > Lacrimispora)
Projected from a reference pathway through KEGG orthologs, so not all of it need apply to this organism.
Class: Genetic Information Processing > Replication and repair

[Genes]
* Closa_3637: Ku protein [K10979]
* Closa_1417: ATP dependent DNA ligase [K01971; EC 6.5.1.1]
* Closa_3638: ATP dependent DNA ligase [K01971; EC 6.5.1.1]
